Hydrogen sulfide biosynthesis in Marinomonas pollencensis

Class: Sulfur metabolism. Proteins placed by automatic annotation (unreviewed entries).

Sub-pathway: sulfite from sulfate
Step 1 of 3: sulfate adenylyltransferase (EC 2.7.7.4). Genes: cysD (DFP81_12110, A0A3E0D8P4), cysN (DFP81_10251, A0A3E0DQZ6), cysD (DFP81_10250, A0A3E0DR11)
  sulfate + ATP + H(+) = adenosine 5'-phosphosulfate + diphosphate [RHEA:18133]
Step 1 of 3: sulfate adenylyltransferase (EC 2.7.7.4); adenylyl-sulfate kinase (EC 2.7.1.25). Genes: cysC (DFP81_1219, A0A3E0D7D3)
  sulfate + ATP + H(+) = adenosine 5'-phosphosulfate + diphosphate [RHEA:18133]
  adenosine 5'-phosphosulfate + ATP = 3'-phosphoadenylyl sulfate + ADP + H(+) [RHEA:24152]
